MapMan bin: Amino acid metabolism > serine group amino acid biosynthesis > non-photorespiratory serine > phosphoserine phosphatase
Species: Glycine max
Database: MapMan bin assignment (MapMan store resource 533)
Identifier: 4.4.1.3
Parent bin: Amino acid metabolism > serine group amino acid biosynthesis > non-photorespiratory serine

Genes assigned to this bin (2):
- LOC100789869 (phosphoserine phosphatase, chloroplastic)
- LOC100814193 (phosphoserine phosphatase, chloroplastic)
